Organism: Tarenaya hassleriana
Source: MapMan bin assignment (PLAZA 5.0)

Genes assigned to this bin (4):
THA.LOC104799495, THA.LOC104802041, THA.LOC104816328, THA.LOC104817305

MapMan bin: Vesicle trafficking > post-Golgi trafficking > target membrane fusion > membrane fusion complexes > Qc-type SNARE components > SYP7-group component
Identifier: 22.3.5.1.4.3
Parent bin: Vesicle trafficking > post-Golgi trafficking > target membrane fusion > membrane fusion complexes > Qc-type SNARE components
